Sphingolipid metabolism - Tetranychus urticae (two-spotted spider mite)
KEGG pathway tut00600
Organism: Tetranychus urticae (two-spotted spider mite) (Eukaryotes > Animals > other Arthropods > Chelicerates)
Genes are placed on KEGG's reference pathway by orthology. The organism may not use every step.
Class: Metabolism > Lipid metabolism

Sphingosine biosynthesis (module M00099, complete in this genome):
Step 1: Palmitoyl-CoA => 3-Dehydrosphinganine. Palmitoyl-CoA + L-Serine <=> 3-Dehydrosphinganine + CoA + CO2 (R01281, EC 2.3.1.50). Catalysed by serine palmitoyltransferase: lace (107361250), Spt-I (107371712).
Step 2: 3-Dehydrosphinganine => Sphinganine. Sphinganine + NADP+ <=> 3-Dehydrosphinganine + NADPH + H+ (R02978, EC 1.1.1.102). Catalysed by 3-dehydrosphinganine reductase: Kdsr (107365566), 107368877.
Step 3: Sphinganine => Dihydroceramide. Acyl-CoA + Sphinganine <=> CoA + Dihydroceramide (R06517, EC 2.3.1.291, 2.3.1.299). Catalysed by sphingoid base N-stearoyltransferase: 107366570; sphingoid base N-palmitoyltransferase: schlank (107361924).
Step 4: Dihydroceramide => N-Acylsphingosine. Dihydroceramide + 2 Ferrocytochrome b5 + Oxygen + 2 H+ <=> N-Acylsphingosine + 2 Ferricytochrome b5 + 2 H2O (R06519, EC 1.14.19.17). Catalysed by sphingolipid 4-desaturase/C4-monooxygenase: ifc (107366821).
Step 5: N-Acylsphingosine => Sphingosine. N-Acylsphingosine + H2O <=> Fatty acid + Sphingosine (R01494, EC 3.5.1.23). Catalysed by neutral ceramidase: 107361796, 107365955.

Sphingosine degradation (module M00100, complete in this genome):
Step 1: Sphingosine => Sphingosine 1-phosphate. Sphingosine + ATP <=> Sphingosine 1-phosphate + ADP (R01926, EC 2.7.1.91). Catalysed by sphingosine kinase: 107362739.
Step 2: Sphingosine 1-phosphate => Ethanolamine phosphate. Sphingosine 1-phosphate <=> Ethanolamine phosphate + Hexadecenal (R06516, EC 4.1.2.27). Catalysed by sphinganine-1-phosphate aldolase: Sply (107369285).

Further reactions:
* N-Acylsphingosine => Glucosylceramide. UDP-glucose + N-Acylsphingosine <=> UDP + Glucosylceramide (R01497, EC 2.4.1.80). Catalysed by ceramide glucosyltransferase: GlcT (107366813).
* Dihydroceramide => Sphinganine. Dihydroceramide + H2O <=> Fatty acid + Sphinganine (R06518, EC 3.5.1.23). Catalysed by dihydroceramidase: bwa (107366568); neutral ceramidase: 107361796, 107365955.
* Sphinganine => Sphinganine 1-phosphate. ATP + Sphinganine <=> ADP + Sphinganine 1-phosphate (R02976, EC 2.7.1.91). Catalysed by sphingosine kinase: 107362739.
* Sphinganine 1-phosphate => Ethanolamine phosphate. Sphinganine 1-phosphate <=> Ethanolamine phosphate + Hexadecanal (R02464, EC 4.1.2.27). Catalysed by sphinganine-1-phosphate aldolase: Sply.
* Sphinganine 1-phosphate => Sphinganine. Sphinganine 1-phosphate + H2O <=> Sphinganine + Orthophosphate (R06520, EC 3.1.3.4). Catalysed by phospholipid phosphatase: 107359901, 107360388, 107360671, 107362006, 107367030.
* Phytoceramide => Phytosphingosine. Phytoceramide + H2O <=> Fatty acid + Phytosphingosine (R06528, EC 3.5.1.23). Catalysed by neutral ceramidase: 107361796, 107365955.
* N-Acylsphingosine => Ceramide 1-phosphate. ATP + N-Acylsphingosine <=> ADP + Ceramide 1-phosphate (R01495, EC 2.7.1.138). Catalysed by ceramide kinase: Cerk (107363999).
* Ceramide 1-phosphate => N-Acylsphingosine. Ceramide 1-phosphate + H2O <=> N-Acylsphingosine + Orthophosphate (R06522, EC 3.1.3.4). Catalysed by phospholipid phosphatase: 107359901, 107360388, 107360671, 107362006, 107367030.
* N-Acylsphingosine => Ceramide phosphoethanolamine. CDP-ethanolamine + N-Acylsphingosine <=> CMP + Ceramide phosphoethanolamine (R01503, EC 2.7.8.48). Catalysed by ceramide phosphoethanolamine synthase: Cpes (107359969).
* Sphingomyelin => N-Acylsphingosine. Sphingomyelin + H2O <=> N-Acylsphingosine + Choline phosphate (R02541, EC 3.1.4.12). Catalysed by sphingomyelin phosphodiesterase: 107359115, 107362867, 107368279; sphingomyelin phosphodiesterase 2: nSMase (107362084).
* N-Acylsphingosine <=> Sphingomyelin. N-Acylsphingosine + Phosphatidylcholine <=> Sphingomyelin + 1,2-Diacyl-sn-glycerol (R08969, EC 2.7.8.27). Catalysed by sphingomyelin synthase / ceramide phosphoethanolamine synthase / phosphatidylethanolamine phospholipase C: 107361649.
* N-Acylsphingosine => Ceramide phosphoethanolamine. Phosphatidylethanolamine + N-Acylsphingosine <=> Ceramide phosphoethanolamine + 1,2-Diacyl-sn-glycerol (R13541, EC 2.7.8.48). Catalysed by sphingomyelin synthase / ceramide phosphoethanolamine synthase / phosphatidylethanolamine phospholipase C: 107361649.
* Galactosylceramide => Sulfatide. 3'-Phosphoadenylyl sulfate + Galactosylceramide <=> Adenosine 3',5'-bisphosphate + Sulfatide (R04017, EC 2.8.2.11). Catalysed by galactosylceramide sulfotransferase: 107364531.
* Digalactosylceramide => Digalactosylceramide sulfate. 3'-Phosphoadenylyl sulfate + Digalactosylceramide <=> Adenosine 3',5'-bisphosphate + Digalactosylceramide sulfate (R05105, EC 2.8.2.11). Catalysed by galactosylceramide sulfotransferase: 107364531.
* Sphingosine => N-Acylsphingosine. Acyl-CoA + Sphingosine <=> CoA + N-Acylsphingosine (R01496, EC 2.3.1.291, 2.3.1.299). Catalysed by sphingoid base N-stearoyltransferase: 107366570; sphingoid base N-palmitoyltransferase: schlank.
* Glucosylceramide => N-Acylsphingosine. Glucosylceramide + H2O <=> D-Glucose + N-Acylsphingosine (R01498, EC 3.2.1.45). Catalysed by glucosylceramidase: 107359482, 107363147, 107361062, 107361063, 107361064, 107361065, 107361066, 107371234, 107371294, 107360717, 107366209, 107369592, 107366037, 107366056, 107370664, 107370665, 107370981, 107370992, 107367833, 107369178, 107370558, 107369569, 107369577, 107369580, 107370710, 107371804, 107369288, 107371519, 112539828.
* Lactosylceramide => Glucosylceramide. Lactosylceramide + H2O <=> Glucosylceramide + D-Galactose (R03355, EC 3.2.1.23). Catalysed by beta-galactosidase: 107361885, 107363171, 107364855.
* Lactosylceramide => Lactosylceramide sulfate. 3'-Phosphoadenylyl sulfate + Lactosylceramide <=> Adenosine 3',5'-bisphosphate + Lactosylceramide sulfate (R12960, EC 2.8.2.11). Catalysed by galactosylceramide sulfotransferase: 107364531.
* Gangliotriaosylceramide-II3 sulfate => Lactosylceramide sulfate. Gangliotriaosylceramide-II3 sulfate + H2O <=> Lactosylceramide sulfate + N-Acetyl-D-galactosamine (R12963, EC 3.2.1.52). Catalysed by hexosaminidase: 107359110, 107360093, 107361750.
* Sphingosine 1-phosphate => Sphingosine. Sphingosine 1-phosphate + H2O <=> Sphingosine + Orthophosphate (R06521, EC 3.1.3.4). Catalysed by phospholipid phosphatase: 107359901, 107360388, 107360671, 107362006, 107367030.
* Globoside => alpha-D-Galactosyl-(1->4)-beta-D-galactosyl-(1->4)-beta-D-glucosyl-(1<->1)-ceramide. alpha-D-Galactosyl-(1->4)-beta-D-galactosyl-(1->4)-beta-D-glucosyl-(1<->1)-ceramide + N-Acetyl-D-galactosamine <=> Globoside + H2O (R04184, EC 3.2.1.52). Catalysed by hexosaminidase: 107359110, 107360093, 107361750.
* D-Galactosyl-N-acetyl-D-galactosaminyl-(N-acetylneuraminyl)-D-galactosyl-D-glucosylceramide => N-Acetyl-D-galactosaminyl-(N-acetylneuraminyl)-D-galactosyl-D-glucosylceramide. D-Galactosyl-N-acetyl-D-galactosaminyl-(N-acetylneuraminyl)-D-galactosyl-D-glucosylceramide + H2O <=> N-Acetyl-D-galactosaminyl-(N-acetylneuraminyl)-D-galactosyl-D-glucosylceramide + D-Galactose (R04633, EC 3.2.1.23). Catalysed by beta-galactosidase: 107361885, 107363171, 107364855.
* N-Acetyl-D-galactosaminyl-(N-acetylneuraminyl)-D-galactosyl-D-glucosylceramide => GM3. N-Acetyl-D-galactosaminyl-(N-acetylneuraminyl)-D-galactosyl-D-glucosylceramide + H2O <=> GM3 + N-Acetyl-D-galactosamine (R04586, EC 3.2.1.52). Catalysed by hexosaminidase: 107359110, 107360093, 107361750.
* GA1 => GA2. GA1 + H2O <=> GA2 + D-Galactose (R05112, EC 3.2.1.23). Catalysed by beta-galactosidase: 107361885, 107363171, 107364855.
* GA2 => Lactosylceramide. GA2 + H2O <=> Lactosylceramide + N-Acetyl-D-galactosamine (R03492, EC 3.2.1.52). Catalysed by hexosaminidase: 107359110, 107360093, 107361750.
* D-Glucosylsphingosine => Sphingosine. D-Glucosylsphingosine + H2O <=> D-Glucose + Sphingosine (R13178, EC 3.2.1.45). Catalysed by glucosylceramidase: 107359482, 107363147, 107361062, 107361063, 107361064, 107361065, 107361066, 107371234, 107371294, 107360717, 107366209, 107369592, 107366037, 107366056, 107370664, 107370665, 107370981, 107370992, 107367833, 107369178, 107370558, 107369569, 107369577, 107369580, 107370710, 107371804, 107369288, 107371519, 112539828.

Other genes on the map:
* 107367310: uncharacterized protein LOC107367310 [K12383]
* 107367318: ganglioside GM2 activator-like isoform X1 [K12383]
* 107366990: uncharacterized protein LOC107366990 [K12383]
* 107370267: ganglioside GM2 activator-like [K12383]
* 107370268: ganglioside GM2 activator-like [K12383]
* 107370272: ganglioside GM2 activator [K12383]
* 107370273: ganglioside GM2 activator-like [K12383]
* 107370666: ganglioside GM2 activator [K12383]
* 107370668: ganglioside GM2 activator-like isoform X1 [K12383]
* 107366741: uncharacterized protein LOC107366741 [K12383]
* 107371817: ganglioside GM2 activator [K12383]

Modules complete in this genome:
* Sphingosine biosynthesis (M00099)
* Sphingosine degradation (M00100)
* Ceramide biosynthesis (M00094)
